Organism: Homo sapiens

Predicted complexes listed under this subunit:
1. TNNT1, [this subunit] [hu.MAP3]
2. TNNT1, [this subunit], MMAB [hu.MAP3]
3. [this subunit], TNNC1, C22orf39 [hu.MAP3]
4. TNNT1, [this subunit], TNNI2, NUCB2, PGPEP1 [hu.MAP3]
5. TNNT1, [this subunit], TNNI2, TNNC1, C22orf39 [hu.MAP3]
6. P01562, IFNA2, IFNA7, IFNA5, IFNA4, [this subunit] [hu.MAP2]
7. TNNT1, [this subunit], CD33, TNNC1, C22orf39, MYO3A [hu.MAP3]
8. [this subunit], CD33, TNNC1, C22orf39, MYO3A, ATP23 [hu.MAP3]
9. [this subunit], CD33, TNNC1, C22orf39, MYO3A, MYO3B [hu.MAP3]
10. IFNA7, IFNA4, [this subunit], IFNA8, UBR3, OMA1, TOR3A [hu.MAP2]
11. TNNT1, [this subunit], CD33, TNNI2, TNNC1, C22orf39, MYO3A [hu.MAP3]
12. TNNT1, TNNI1, [this subunit], TNNI2, TNNC1, TRIM63 [CFinder, Compleat]

Subunit: TNNI3